Riboflavin biosynthesis in Thermomonas fusca

Class: Cofactor biosynthesis. Proteins placed by automatic annotation (unreviewed entries).

Sub-pathway: 2-hydroxy-3-oxobutyl phosphate from D-ribulose 5-phosphate
Step 1 of 1: 3,4-dihydroxy-2-butanone-4-phosphate synthase (EC 4.1.99.12). Genes: ribB (E5S66_12010, A0A5R9PCJ0)
  D-ribulose 5-phosphate = (2S)-2-hydroxy-3-oxobutyl phosphate + formate + H(+) [RHEA:18457]

Sub-pathway: 5-amino-6-(D-ribitylamino)uracil from GTP
Step 2 of 4: diaminohydroxyphosphoribosylaminopyrimidine deaminase (EC 3.5.4.26); 5-amino-6-(5-phosphoribosylamino)uracil reductase (EC 1.1.1.193). Genes: ribD (E5S66_12020, A0A5R9PCS1)
  2,5-diamino-6-hydroxy-4-(5-phosphoribosylamino)-pyrimidine + H2O + H(+) = 5-amino-6-(5-phospho-D-ribosylamino)uracil + NH4(+) [RHEA:21868]
  5-amino-6-(5-phospho-D-ribitylamino)uracil + NADP(+) = 5-amino-6-(5-phospho-D-ribosylamino)uracil + NADPH + H(+) [RHEA:17845]

Sub-pathway: riboflavin from 2-hydroxy-3-oxobutyl phosphate and 5-amino-6-(D-ribitylamino)uracil
Step 1 of 2: 6,7-dimethyl-8-ribityllumazine synthase (EC 2.5.1.78). Genes: ribH (E5S66_12005, A0A5R9PBS3)
  (2S)-2-hydroxy-3-oxobutyl phosphate + 5-amino-6-(D-ribitylamino)uracil = 6,7-dimethyl-8-(1-D-ribityl)lumazine + phosphate + 2 H2O + H(+) [RHEA:26152]
